Organism: Paraburkholderia caffeinitolerans. Proteins placed by automatic annotation (unreviewed entries).

Sub-pathway: sn-glycerol 3-phosphate from glycerol
Step 1 of 1: glycerol kinase (EC 2.7.1.30). Genes: glpK (LMG28688_04580, A0A6J5GF86)
  glycerol + ATP = sn-glycerol 3-phosphate + ADP + H(+) [RHEA:21644]

Pathway: glycerol degradation via glycerol kinase pathway (polyol metabolism) in Paraburkholderia caffeinitolerans.
